Organism: Chryseobacterium indologenes. Proteins placed by automatic annotation (unreviewed entries).

Sub-pathway: S-adenosyl-L-methionine from L-methionine
Step 1 of 1: methionine adenosyltransferase (EC 2.5.1.6). Genes: metK (AOB46_09405, A0A0N0IWH4)
  L-methionine + ATP + H2O = S-adenosyl-L-methionine + phosphate + diphosphate [RHEA:21080]

Pathway: S-adenosyl-L-methionine biosynthesis (amino-acid biosynthesis) in Chryseobacterium indologenes.
